Thermococcus guaymasensis DSM 11113

Carbohydrate-active enzymes of this genome, by CAZy family (locus or protein name [GenBank protein]).
Taxonomy ID: 1432656
Lineage: cellular organisms; Archaea; Methanobacteriati; Methanobacteriota; Thermococci; Thermococcales; Thermococcaceae; Thermococcus; Thermococcus guaymasensis
Glycoside Hydrolases (GH) in 16 proteins; GlycosylTransferases (GT) in 18 proteins; Carbohydrate Esterases (CE) in 1 proteins; Carbohydrate-Binding Modules (CBM) in 2 proteins

GH1
  X802_02925 [AJC71232.1]
  X802_02965 [AJC71239.1]
GH13
  X802_03495 (fragment) [AJC72690.1]
GH16
  X802_02980 [AJC71242.1]
GH38
  X802_04765 [AJC72711.1]
GH50
  X802_02960 [AJC71238.1]
GH57
  X802_01475 [AJC71004.1]
  X802_04040 [AJC71428.1]
  X802_07205 [AJC71968.1]
  X802_06020 [AJC71762.1]
GH122
  X802_02465 [AJC71166.1]
GH130
  X802_00680 [AJC70877.1]
GH161
  X802_02985 [AJC71243.1]
GH176
  X802_00675 [AJC70876.1]
GT2
  X802_01225 [AJC70955.1]
  X802_04105 [AJC71439.1]
  X802_00380 [AJC70820.1]
  X802_05955 [AJC71751.1]
  X802_07915 [AJC72096.1]
  X802_08965 [AJC72254.1]
GT4
  X802_04095 [AJC71437.1]
  X802_04100 [AJC71438.1]
  X802_04135 [AJC71445.1]
  X802_05960 [AJC71752.1]
  X802_06150 [AJC71787.1]
  X802_08180 [AJC72138.1]
  X802_07250 [AJC71977.1]
GT5
  X802_07260 [AJC71979.1]
GT35
  X802_01800 [AJC71061.1]
GT66
  X802_10390 [AJC72513.1]
  X802_05945 [AJC71749.1]
GT81
  X802_00660 [AJC70873.1]
CE9
  X802_05780 [AJC71724.1]
CBM48+GH13
  X802_01660 [AJC71037.1]
  X802_07225 [AJC71972.1]